# Sesquiterpenoid and triterpenoid biosynthesis - Cercospora beticola
KEGG pathway cbet00909
Organism: Cercospora beticola (Eukaryotes > Fungi > Ascomycetes > Dothideomycetes)
The steps and any description are KEGG's general ones. This genome's genes are matched to them by orthology.
Class: Metabolism > Metabolism of terpenoids and polyketides

Sesquiterpenoids (C15 terpenoids) are a group of terpenoids consisting of three isoprene units. They are derive from farnesyl diphosphate (FPP) and can be cyclized to produce various skeletal structures. Sesquiterpenoid biosynthesis begins with the loss of diphosphate from FPP under the action of sesquiterpene synthesis enzymes, generating an allylic cation that is highly susceptible to intramolecular attacks. Cyclization of the farnesyl cation may take place onto either of the remaining double bonds with the result that 6-, 10-, or 11-membered rings may be formed. Many sesquiterpenoids have been isolated from plants, fungi, marine organisms, and Streptomyces species. This map shows a few examples of acyclic and cyclic sesquiterpenoids.

Reactions:
  trans,trans-Farnesyl diphosphate => Presqualene diphosphate. 2 trans,trans-Farnesyl diphosphate <=> Diphosphate + Presqualene diphosphate (R00702, EC 2.5.1.21). Catalysed by farnesyl-diphosphate farnesyltransferase: CB0940_01606.
  Presqualene diphosphate => Squalene. Presqualene diphosphate + NADPH + H+ <=> Diphosphate + Squalene + NADP+ (R02872, EC 2.5.1.21). Catalysed by farnesyl-diphosphate farnesyltransferase: CB0940_01606.
  Squalene => (S)-2,3-Epoxysqualene. Squalene + Oxygen + [Reduced NADPH---hemoprotein reductase] <=> (S)-2,3-Epoxysqualene + [Oxidized NADPH---hemoprotein reductase] + H2O (R02874, EC 1.14.14.17). Catalysed by squalene monooxygenase: CB0940_08405.
